KDO(2)-lipid A biosynthesis in Pandoraea anhela

Class: Glycolipid biosynthesis. Proteins placed by automatic annotation (unreviewed entries).

Other members. Genes: acpP (PAN31108_01965, A0A5E4UCK1)
